Organism: Marinigracilibium pacificum. Proteins placed by automatic annotation (unreviewed entries).

Member: nitrite reductase (cytochrome; ammonia-forming) (EC 1.7.2.2). Genes: nrfA (HH304_20205, A0A848J1P5)
  6 Fe(III)-[cytochrome c] + NH4(+) + 2 H2O = 6 Fe(II)-[cytochrome c] + nitrite + 8 H(+) [RHEA:13089]

Pathway: nitrate reduction (assimilation) (nitrogen metabolism) in Marinigracilibium pacificum.
